L-threonine biosynthesis in Methylobacterium soli

Class: Amino-acid biosynthesis. Proteins placed by automatic annotation (unreviewed entries).

Sub-pathway: L-threonine from L-aspartate
Step 1 of 5: aspartate kinase (EC 2.7.2.4). Genes: F6X53_29785 (A0A6L3SR45)
  L-aspartate + ATP = 4-phospho-L-aspartate + ADP [RHEA:23776]
Step 2 of 5: aspartate-semialdehyde dehydrogenase (EC 1.2.1.11). Genes: asd (F6X53_07450, A0A6L3T1Z6)
  L-aspartate 4-semialdehyde + phosphate + NADP(+) = 4-phospho-L-aspartate + NADPH + H(+) [RHEA:24284]
Step 4 of 5: homoserine kinase (EC 2.7.1.39). Genes: thrB (F6X53_09730, A0A6L3T186)
  L-homoserine + ATP = O-phospho-L-homoserine + ADP + H(+) [RHEA:13985]
Step 5 of 5: threonine synthase (EC 4.2.3.1). Genes: F6X53_13445 (A0A6L3T107)
  O-phospho-L-homoserine + H2O = L-threonine + phosphate [RHEA:10840]

Not placed at a step:
Other members. Genes: F6X53_13740 (A0A6L3T159)
